RNA processing > pre-RNA splicing > spliceosome assembly and disassembly > RNA helicase activities
Solanum lycopersicum, MapMan bin assignment (MapMan store resource 539)

Identifier: 16.1.5.1
Parent bin: RNA processing > pre-RNA splicing > spliceosome assembly and disassembly
Child terms with annotated genes: RNA processing > pre-RNA splicing > spliceosome assembly and disassembly > RNA helicase activities > RNA helicase (Sub2) (2); RNA processing > pre-RNA splicing > spliceosome assembly and disassembly > RNA helicase activities > RNA helicase (Prp5) (1); RNA processing > pre-RNA splicing > spliceosome assembly and disassembly > RNA helicase activities > RNA helicase (Brr2) (4); RNA processing > pre-RNA splicing > spliceosome assembly and disassembly > RNA helicase activities > RNA helicase (Prp2) (2); RNA processing > pre-RNA splicing > spliceosome assembly and disassembly > RNA helicase activities > RNA helicase (Prp16) (2); RNA processing > pre-RNA splicing > spliceosome assembly and disassembly > RNA helicase activities > RNA helicase (Prp22) (1)

RNA processing > pre-RNA splicing > spliceosome assembly and disassembly > RNA helicase activities > RNA helicase (Sub2) (2):
LOC101259772, LOC101261336

RNA processing > pre-RNA splicing > spliceosome assembly and disassembly > RNA helicase activities > RNA helicase (Prp5) (1):
LOC138337026

RNA processing > pre-RNA splicing > spliceosome assembly and disassembly > RNA helicase activities > RNA helicase (Brr2) (4):
Solyc06g082100, Solyc06g065300, LOC101260947, Solyc06g071620

RNA processing > pre-RNA splicing > spliceosome assembly and disassembly > RNA helicase activities > RNA helicase (Prp2) (2):
- LOC101265017 (pre-mRNA-splicing factor ATP-dependent RNA helicase DEAH1-like)
- Solyc12g017700

RNA processing > pre-RNA splicing > spliceosome assembly and disassembly > RNA helicase activities > RNA helicase (Prp16) (2):
LOC101253638, Solyc12g089010

RNA processing > pre-RNA splicing > spliceosome assembly and disassembly > RNA helicase activities > RNA helicase (Prp22) (1):
LOC101265161
